D-ribose degradation in Amphiprion ocellaris

Class: Carbohydrate metabolism. Proteins placed by automatic annotation (unreviewed entries).

Sub-pathway: D-ribose 5-phosphate from beta-D-ribopyranose
Step 2 of 2: ribokinase (EC 2.7.1.15). Genes: RBKS (A0A3Q1CIL0)
  D-ribose + ATP = D-ribose 5-phosphate + ADP + H(+) [RHEA:13697]
